D-alanine biosynthesis in Bradyrhizobium sacchari

Class: Amino-acid biosynthesis. Proteins placed by automatic annotation (unreviewed entries).

Sub-pathway: D-alanine from L-alanine
Step 1 of 1: alanine racemase (EC 5.1.1.1). Genes: FBZ95_102197 (A0A560KJZ2), FBZ95_101659 (A0A560KLX0)
  L-alanine = D-alanine [RHEA:20249]
